CTP biosynthesis via salvage pathway in Lactiplantibacillus fabifermentans DSM 21115

Class: Pyrimidine metabolism. Proteins placed by automatic annotation (unreviewed entries).

Sub-pathway: CTP from cytidine
Step 1 of 3: uridine/cytidine kinase (EC 2.7.1.48). Genes: udk (DY78_GL003012, A0A0R2NSB2)
  uridine + ATP = UMP + ADP + H(+) [RHEA:16825]
  cytidine + ATP = CMP + ADP + H(+) [RHEA:24674]
